Tricarboxylic acid cycle in Johnsonella ignava ATCC 51276

Class: Carbohydrate metabolism. Proteins placed by automatic annotation (unreviewed entries).

Sub-pathway: (S)-malate from fumarate
Step 1 of 1: fumarate hydratase (EC 4.2.1.2). Genes: fumC (HMPREF9333_00674, G5GGI4)
  (S)-malate = fumarate + H2O [RHEA:12460]

Sub-pathway: isocitrate from oxaloacetate
Step 1 of 2: citrate synthase (unknown stereospecificity) (EC 2.3.3.16); citrate (Si)-synthase (EC 2.3.3.1). Genes: HMPREF9333_00801 (G5GGW1)
  oxaloacetate + acetyl-CoA + H2O = citrate + CoA + H(+) [RHEA:16845]

Not placed at a step:
Other members. Genes: HMPREF9333_00630 (G5GGE0)
